# RNA degradation - Veillonella atypica
KEGG pathway vat03018
Organism: Veillonella atypica (Prokaryotes > Bacteria > other Bacillota > Veillonella)
Derived from the reference map by orthology, which does not show that the pathway is active here.
Class: Genetic Information Processing > Folding, sorting and degradation

The correct processing, quality control and turnover of cellular RNA molecules are critical to many aspects in the expression of genetic information. In eukaryotes, two major pathways of mRNA decay exist and both pathways are initiated by poly(A) shortening of the mRNA. In the 5' to 3' pathway, this is followed by decapping which then permits the 5' to 3' exonucleolytic degradation of transcripts. In the 3' to 5' pathway, the exosome, a large multisubunit complex, plays a key role. The exosome exists in archaeal cells, too. In bacteria, endoribonuclease E, a key enzyme involved in RNA decay and processing, organizes a protein complex called degradosome. RNase E or R interacts with the phosphate-dependent exoribonuclease polynucleotide phosphorylase, DEAD-box helicases, and additional factors in the RNA-degrading complex.

Genes
B7L28_05360: phosphopyruvate hydratase [K01689; EC 4.2.1.11]
B7L28_03670: polyribonucleotide nucleotidyltransferase [K00962; EC 2.7.7.8]
B7L28_04930: ribonuclease R [K12573; EC 3.1.13.1]
B7L28_03035: ATP-dependent RNA helicase [K05592; EC 5.6.2.7]
B7L28_06960: DEAD/DEAH box helicase [K05592; EC 5.6.2.7]
B7L28_07025: DNA helicase RecQ [K03654; EC 5.6.2.4]
B7L28_06015: ribonuclease Y [K18682; EC 3.1.-.-]
B7L28_01805: MBL fold hydrolase [K12574; EC 3.1.-.-]
B7L28_08730: RNase J family beta-CASP ribonuclease [K12574; EC 3.1.-.-]
B7L28_05290: 6-phosphofructokinase [K00850; EC 2.7.1.11]
B7L28_04275: molecular chaperone DnaK [K04043]
B7L28_05055: molecular chaperone GroEL [K04077; EC 5.6.1.7]
B7L28_02985: polyphosphate kinase 1 [K00937; EC 2.7.4.1]
